KBase model GCF_001750785.1: Lysine biosynthesis
Organism: Streptomyces rubrolavendulae
8 reactions and 7 genes.
The model file names no subsystems; reactions are grouped by the subsystem or pathway that their identifiers have in BiGG, VMH, KEGG or MetaCyc, so a group may be only a fragment of its pathway.

- L-2-Amino-6-oxopimelate → H2O + H+ + tetrahydrodipicolinate in the cytosol. rxn03012 (EC 3.5.99.-), no gene assigned. KEGG R04336.
- CoA + N-Succinyl-L-2-amino-6-oxopimelate → H2O + Succinyl-CoA + tetrahydrodipicolinate in the cytosol. Succinyl-CoA:2,3,4,5-tetrahydropyridine-2,6-dicarboxylate N-succinyltransferase (EC 2.3.1.117), encoded by A4G23_RS05540. KEGG R04365.
- H2O + N-Succinyl-L-2,6-diaminopimelate ⇌ Succinate + LL-2,6-Diaminopimelate in the cytosol. N-Succinyl-LL-2,6-diaminoheptanedioate amidohydrolase (EC 3.5.1.18), encoded by A4G23_RS18520. KEGG R02734.
- LL-2,6-Diaminopimelate ⇌ meso-2,6-Diaminopimelate in the cytosol. LL-2,6-Diaminoheptanedioate 2-epimerase (EC 5.1.1.7), encoded by A4G23_RS21255. KEGG R02735.
- H+ + meso-2,6-Diaminopimelate → CO2 + L-Lysine in the cytosol. meso-2,6-diaminoheptanedioate carboxy-lyase (L-lysine-forming) (EC 4.1.1.20), encoded by A4G23_RS23255 and A4G23_RS02265 and A4G23_RS10245 and A4G23_RS19470. KEGG R00451.
- ATP + meso-2,6-Diaminopimelate + UDP-N-acetylmuramoyl-L-alanyl-D-glutamate → ADP + Phosphate + H+ + UDP-N-acetylmuramoyl-L-alanyl-D-gamma-glutamyl-meso-2-6-diaminopimelate in the cytosol. UDP-N-acetylmuramoyl-L-alanyl-D-glutamate:(L)-meso-2,6-diaminoheptanedioate gamma-ligase (ADP-forming) (EC 6.3.2.13), no gene assigned. KEGG R02788.
- ATP + Ala-Ala + UDP-N-acetylmuramoyl-L-alanyl-D-gamma-glutamyl-meso-2-6-diaminopimelate → ADP + Phosphate + H+ + UDP-N-acetylmuramoyl-L-alanyl-D-glutamyl-6-carboxy-L-lysyl-D-alanyl- D-alanine in the cytosol. UDP-N-acetylmuramoyl-L-alanyl-D-glutamyl-meso-2,6-diaminoheptanedioate:D-alanyl-D-alanine ligase(ADP-forming) (EC 6.3.2.10, 6.3.2.15), no gene assigned. KEGG R04617.
- NADPH + H+ + Dihydrodipicolinate → NADP + tetrahydrodipicolinate in the cytosol. 2,3,4,5-Tetrahydrodipicolinate:NADP+ oxidoreductase (EC 1.3.1.26), no gene assigned. KEGG R04199.